Purine nucleoside salvage in Endobacterium cereale

Class: Purine metabolism. Proteins placed by automatic annotation (unreviewed entries).

Other members. Genes: GAO09_02170 (A0A6A8A5K6)
